# Lipopolysaccharide biosynthesis - Arcticibacterium luteifluviistationis
KEGG pathway als00540
Organism: Arcticibacterium luteifluviistationis (Prokaryotes > Bacteria > Bacteroidota > Arcticibacterium)
Derived from the reference map by orthology, which does not show that the pathway is active here.
Class: Metabolism > Glycan biosynthesis and metabolism

KDO2-lipid A biosynthesis, Raetz pathway, LpxL-LpxM type (module M00060, partly present):
Step 1: UDP-N-acetyl-alpha-D-glucosamine => UDP-3-O-(3-hydroxytetradecanoyl)-N-acetylglucosamine. (3R)-3-Hydroxytetradecanoyl-[acyl-carrier protein] + UDP-N-acetyl-alpha-D-glucosamine <=> Acyl-carrier protein + UDP-3-O-(3-hydroxytetradecanoyl)-N-acetylglucosamine (R04567, EC 2.3.1.129). Catalysed by UDP-N-acetylglucosamine acyltransferase: DJ013_09820.
Step 2: UDP-3-O-(3-hydroxytetradecanoyl)-N-acetylglucosamine => UDP-3-O-(3-hydroxytetradecanoyl)-D-glucosamine. UDP-3-O-(3-hydroxytetradecanoyl)-N-acetylglucosamine + H2O <=> UDP-3-O-(3-hydroxytetradecanoyl)-D-glucosamine + Acetate (R04587, EC 3.5.1.108). Catalysed by UDP-3-O-[3-hydroxymyristoyl] N-acetylglucosamine deacetylase / 3-hydroxyacyl-[acyl-carrier-protein] dehydratase: DJ013_09825.
Step 3: UDP-3-O-(3-hydroxytetradecanoyl)-D-glucosamine => UDP-2,3-bis(3-hydroxytetradecanoyl)glucosamine. UDP-3-O-(3-hydroxytetradecanoyl)-D-glucosamine + (3R)-3-Hydroxytetradecanoyl-[acyl-carrier protein] <=> UDP-2,3-bis(3-hydroxytetradecanoyl)glucosamine + Acyl-carrier protein (R04550, EC 2.3.1.191). Catalysed by UDP-3-O-[3-hydroxymyristoyl] glucosamine N-acyltransferase: lpxD (DJ013_09830).
Step 4: UDP-2,3-bis(3-hydroxytetradecanoyl)glucosamine => Lipid X. UDP-2,3-bis(3-hydroxytetradecanoyl)glucosamine + H2O <=> UMP + Lipid X (R04549, EC 3.6.1.54). Catalysed by UDP-2,3-diacylglucosamine hydrolase: DJ013_21500.
Step 5: UDP-2,3-bis(3-hydroxytetradecanoyl)glucosamine + Lipid X => Lipid A disaccharide. UDP-2,3-bis(3-hydroxytetradecanoyl)glucosamine + Lipid X <=> UDP + Lipid A disaccharide (R04606, EC 2.4.1.182). Catalysed by lipid-A-disaccharide synthase: DJ013_07900.
Step 6: Lipid A disaccharide => 2,3,2'3'-Tetrakis(3-hydroxytetradecanoyl)-D-glucosaminyl-1,6-beta-D-glucosamine 1,4'-bisphosphate. ATP + Lipid A disaccharide <=> ADP + 2,3,2'3'-Tetrakis(3-hydroxytetradecanoyl)-D-glucosaminyl-1,6-beta-D-glucosamine 1,4'-bisphosphate (R04657, EC 2.7.1.130). Catalysed by tetraacyldisaccharide 4'-kinase: lpxK (DJ013_01350).
Step 7: 2,3,2'3'-Tetrakis(3-hydroxytetradecanoyl)-D-glucosaminyl-1,6-beta-D-glucosamine 1,4'-bisphosphate => 3-Deoxy-D-manno-octulosonyl-lipid IV(A). 2,3,2'3'-Tetrakis(3-hydroxytetradecanoyl)-D-glucosaminyl-1,6-beta-D-glucosamine 1,4'-bisphosphate + CMP-3-deoxy-D-manno-octulosonate <=> 3-Deoxy-D-manno-octulosonyl-lipid IV(A) + CMP (R04658, EC 2.4.99.12). Catalysed by 3-deoxy-D-manno-octulosonic-acid transferase: DJ013_06980.
Step 8: 3-Deoxy-D-manno-octulosonyl-lipid IV(A) => KDO2-lipid IVA. 3-Deoxy-D-manno-octulosonyl-lipid IV(A) + CMP-3-deoxy-D-manno-octulosonate <=> KDO2-lipid IVA + CMP (R05074, EC 2.4.99.13). Catalysed by 3-deoxy-D-manno-octulosonic-acid transferase: DJ013_06980.
Step 9: KDO2-lipid IVA => Lauroyl-KDO2-lipid IV(A). Dodecanoyl-[acyl-carrier protein] + KDO2-lipid IVA <=> Lauroyl-KDO2-lipid IV(A) + Acyl-carrier protein (R05146, EC 2.3.1.241). Catalysed by Kdo2-lipid IVA lauroyltransferase/acyltransferase: DJ013_01795.
Step 10: Lauroyl-KDO2-lipid IV(A) => KDO2-lipid A. Reaction R05075. No gene is listed for this step.

Further reactions:
Octadecanoyl-[acyl-carrier protein] + H. pylori KDO2-lipid IVA <=> Stearoyl-KDO2-lipid IVA + Acyl-carrier protein (R12193, EC 2.3.1.-). Catalysed by Kdo2-lipid IVA lauroyltransferase/acyltransferase: DJ013_01795.
3-Deoxy-D-manno-octulosonyl-lipid IV(A) + CMP-3-deoxy-D-manno-octulosonate <=> Di[3-deoxy-D-manno-octulosonyl]-lipid IV(A) + CMP (R06285, EC 2.4.99.13). Catalysed by 3-deoxy-D-manno-octulosonic-acid transferase: DJ013_06980.
